L-alanine degradation via transaminase pathway in Teratosphaeria nubilosa

Class: Amino-acid degradation. Proteins placed by automatic annotation (unreviewed entries).

Other members. Genes: EJ03DRAFT_281497 (A0A6G1KWN3)
